# DNA replication - Mycolicibacterium mageritense
KEGG pathway mmat03030
Organism: Mycolicibacterium mageritense (Prokaryotes > Bacteria > Actinomycetota > Mycolicibacterium)
Projected from a reference pathway through KEGG orthologs, so not all of it need apply to this organism.
Class: Genetic Information Processing > Replication and repair

[Genes]
* ligA (MMAGJ_53340): DNA ligase (NAD+) [K01972; EC 6.5.1.2]
* dnaG (MMAGJ_75120): DNA primase [K02316; EC 2.7.7.101]
* MMAGJ_70380: DNA polymerase I [K02335; EC 2.7.7.7]
* dnaE1 (MMAGJ_61970): DNA polymerase III subunit alpha [K02337; EC 2.7.7.7]
* dnaN (MMAGJ_24400): DNA polymerase III subunit beta [K02338; EC 2.7.7.7]
* MMAGJ_72260: hypothetical protein [K02342; EC 2.7.7.7]
* rnhA_1 (MMAGJ_09470): ribonuclease HI [K03469; EC 3.1.26.4]
* rnhA_2 (MMAGJ_29180): ribonuclease HI [K03469; EC 3.1.26.4]
* rnhB (MMAGJ_54250): ribonuclease HII [K03470; EC 3.1.26.4]
* MMAGJ_72790: ribonuclease H / adenosylcobalamin/alpha-ribazole phosphatase [K22316; EC 3.1.26.4, 3.1.3.73]
